Organism: Siniperca chuatsi. Proteins placed by automatic annotation (unreviewed entries).

Member: diphosphomevalonate decarboxylase (EC 4.1.1.33). Genes: MVD (A0A5J6E2A1)
  (R)-5-diphosphomevalonate + ATP = isopentenyl diphosphate + ADP + CO2 + phosphate [RHEA:23732]
Member: 7-dehydrocholesterol reductase (EC 1.3.1.21). Genes: Dhcr7 (A0A165R1L0)
  cholesterol + NADP(+) = 7-dehydrocholesterol + NADPH + H(+) [RHEA:23984]
  7-dehydrodesmosterol + NADPH + H(+) = desmosterol + NADP(+) [RHEA:46740]

Pathway: cholesterol biosynthesis (steroid biosynthesis) in Siniperca chuatsi.
